A KEGG organism pathway
Organism: Pseudomonas fortuita (Prokaryotes > Bacteria > other Gammaproteobacteria > Pseudomonas)
Projected from a reference pathway through KEGG orthologs, so not all of it need apply to this organism.

Reaction sequence 1
(1) GTP => 2,5-Diamino-6-(5-phospho-D-ribosylamino)pyrimidin-4(3H)-one. GTP + 4 H2O <=> Formate + 2,5-Diamino-6-(5-phospho-D-ribosylamino)pyrimidin-4(3H)-one + 2 Orthophosphate (R00425, EC 3.5.4.25). Catalysed by GTP cyclohydrolase II: ribA (OZ911_02840); 3,4-dihydroxy 2-butanone 4-phosphate synthase / GTP cyclohydrolase II: ribBA (OZ911_02810), ribBA (OZ911_17570).
(2) 2,5-Diamino-6-(5-phospho-D-ribosylamino)pyrimidin-4(3H)-one => 5-Amino-6-(5'-phosphoribosylamino)uracil. 2,5-Diamino-6-(5-phospho-D-ribosylamino)pyrimidin-4(3H)-one + H2O <=> 5-Amino-6-(5'-phosphoribosylamino)uracil + Ammonia (R03459, EC 3.5.4.26). Catalysed by diaminohydroxyphosphoribosylaminopyrimidine deaminase / 5-amino-6-(5-phosphoribosylamino)uracil reductase: ribD (OZ911_02800).
(3) 5-Amino-6-(5'-phosphoribosylamino)uracil => 5-Amino-6-(5'-phospho-D-ribitylamino)uracil. 5-Amino-6-(5'-phospho-D-ribitylamino)uracil + NADP+ <=> 5-Amino-6-(5'-phosphoribosylamino)uracil + NADPH + H+ (R03458, EC 1.1.1.193). Catalysed by diaminohydroxyphosphoribosylaminopyrimidine deaminase / 5-amino-6-(5-phosphoribosylamino)uracil reductase: ribD.
(4) 5-Amino-6-(5'-phospho-D-ribitylamino)uracil => 5-Amino-6-(1-D-ribitylamino)uracil. 5-Amino-6-(5'-phospho-D-ribitylamino)uracil + H2O <=> 5-Amino-6-(1-D-ribitylamino)uracil + Orthophosphate (R07280, EC 3.1.3.104). Catalysed by FMN hydrolase / 5-amino-6-(5-phospho-D-ribitylamino)uracil phosphatase: OZ911_27955.
(5) New starting compound: D-Ribulose 5-phosphate => L-3,4-Dihydroxybutan-2-one 4-phosphate. D-Ribulose 5-phosphate <=> L-3,4-Dihydroxybutan-2-one 4-phosphate + Formate (R07281, EC 4.1.99.12). Catalysed by 3,4-dihydroxy 2-butanone 4-phosphate synthase: ribB (OZ911_02875); 3,4-dihydroxy 2-butanone 4-phosphate synthase / GTP cyclohydrolase II: ribBA.
(6) 5-Amino-6-(1-D-ribitylamino)uracil + L-3,4-Dihydroxybutan-2-one 4-phosphate => 6,7-Dimethyl-8-(D-ribityl)lumazine. 5-Amino-6-(1-D-ribitylamino)uracil + L-3,4-Dihydroxybutan-2-one 4-phosphate <=> 6,7-Dimethyl-8-(D-ribityl)lumazine + 2 H2O + Orthophosphate (R04457, EC 2.5.1.78). Catalysed by 6,7-dimethyl-8-ribityllumazine synthase: ribE (OZ911_02815).
(7) 6,7-Dimethyl-8-(D-ribityl)lumazine => Riboflavin. 2 6,7-Dimethyl-8-(D-ribityl)lumazine <=> Riboflavin + 5-Amino-6-(1-D-ribitylamino)uracil (R00066, EC 2.5.1.9). Catalysed by riboflavin synthase: OZ911_02805, OZ911_13230.
(8) Riboflavin => FMN. ATP + Riboflavin <=> ADP + FMN (R00549, EC 2.7.1.26). Catalysed by riboflavin kinase / FMN adenylyltransferase: ribF (OZ911_03270).
(9) FMN => FAD. ATP + FMN <=> Diphosphate + FAD (R00161, EC 2.7.7.2). Catalysed by riboflavin kinase / FMN adenylyltransferase: ribF.

Further reactions
* FMN => Riboflavin. FMN + H2O <=> Riboflavin + Orthophosphate (R00548, EC 3.1.3.102). Catalysed by FMN hydrolase / 5-amino-6-(5-phospho-D-ribitylamino)uracil phosphatase: OZ911_27955.
* FMN => Reduced FMN. Reduced FMN + NAD+ <=> FMN + NADH + H+ (R05705, EC 1.5.1.36). Catalysed by flavin-dependent trigonelline monooxygenase, reductase component: OZ911_16630.
* Reduced FMN => Dimethylbenzimidazole. Reduced FMN + Oxygen <=> Dimethylbenzimidazole + D-Erythrose 4-phosphate + H2O (R09083, EC 1.13.11.79). Catalysed by 5,6-dimethylbenzimidazole synthase: bluB (OZ911_05980).
* Dimethylallyl phosphate + Reduced FMN => Prenylated FMNH2. Dimethylallyl phosphate + Reduced FMN <=> Prenylated FMNH2 + Orthophosphate (R11225, EC 2.5.1.129). Catalysed by flavin prenyltransferase: ubiX (OZ911_02965).
* FMN => Reduced FMN. Reduced FMN + NADP+ <=> FMN + NADPH + H+ (R05706, EC 1.5.1.38). Catalysed by FMN reductase: ssuE (OZ911_01270), msuE (OZ911_17225).
* FAD => FADH2. FADH2 + NAD+ <=> FAD + NADH + H+ (R09748, EC 1.5.1.36). Catalysed by flavin-dependent trigonelline monooxygenase, reductase component: OZ911_16630.
* Dimethylallyl diphosphate => Dimethylallyl phosphate. Dimethylallyl diphosphate + H2O <=> Dimethylallyl phosphate + Orthophosphate (R12896, EC 3.6.1.-). Catalysed by ADP-ribose diphosphatase: OZ911_26250.

The pathway described above: Riboflavin metabolism - Pseudomonas fortuita
KEGG pathway pfou00740
Class: Metabolism > Metabolism of cofactors and vitamins

Modules complete in this genome
* Riboflavin biosynthesis, plants and bacteria, GTP => riboflavin/FMN/FAD (M00125)
